L-arginine biosynthesis in Paenibacillus antri

Class: Amino-acid biosynthesis. Proteins placed by automatic annotation (unreviewed entries).

Sub-pathway: N(2)-acetyl-L-ornithine from L-glutamate
Step 1 of 4: amino-acid N-acetyltransferase (EC 2.3.1.1); glutamate N-acetyltransferase (EC 2.3.1.35). Genes: argJ (FE782_19725, A0A5R9GD59)
  L-glutamate + acetyl-CoA = N-acetyl-L-glutamate + CoA + H(+) [RHEA:24292]
  N(2)-acetyl-L-ornithine + L-glutamate = N-acetyl-L-glutamate + L-ornithine [RHEA:15349]
Step 2 of 4: acetylglutamate kinase (EC 2.7.2.8). Genes: argB (FE782_19730, A0A5R9GBU2)
  N-acetyl-L-glutamate + ATP = N-acetyl-L-glutamyl 5-phosphate + ADP [RHEA:14629]
Step 3 of 4: N-acetyl-gamma-glutamyl-phosphate reductase (EC 1.2.1.38). Genes: argC (FE782_19720, A0A5R9G2L1)
  N-acetyl-L-glutamate 5-semialdehyde + phosphate + NADP(+) = N-acetyl-L-glutamyl 5-phosphate + NADPH + H(+) [RHEA:21588]
Step 4 of 4: acetylornithine transaminase (EC 2.6.1.11). Genes: argD (FE782_19735, A0A5R9GGQ8)
  N(2)-acetyl-L-ornithine + 2-oxoglutarate = N-acetyl-L-glutamate 5-semialdehyde + L-glutamate [RHEA:18049]

Sub-pathway: carbamoyl phosphate from bicarbonate
Step 1 of 1: carbamoyl-phosphate synthase (glutamine-hydrolyzing) (EC 6.3.5.5). Genes: carA (FE782_20605, A0A5R9GAK9)
  hydrogencarbonate + L-glutamine + 2 ATP + H2O = carbamoyl phosphate + L-glutamate + 2 ADP + phosphate + 2 H(+) [RHEA:18633]
  L-glutamine + H2O = L-glutamate + NH4(+) [RHEA:15889]
Step 1 of 1: carbamoyl-phosphate synthase (glutamine-hydrolyzing) (EC 6.3.5.5); carbamoyl-phosphate synthase (ammonia) (EC 6.3.4.16). Genes: carB (FE782_20610, A0A5R9G5V9)
  hydrogencarbonate + L-glutamine + 2 ATP + H2O = carbamoyl phosphate + L-glutamate + 2 ADP + phosphate + 2 H(+) [RHEA:18633]
  hydrogencarbonate + NH4(+) + 2 ATP = carbamoyl phosphate + 2 ADP + phosphate + 2 H(+) [RHEA:18029]

Sub-pathway: L-arginine from L-ornithine and carbamoyl phosphate
Step 2 of 3: argininosuccinate synthase (EC 6.3.4.5). Genes: argG (FE782_19745, A0A5R9G2M1)
  L-citrulline + L-aspartate + ATP = 2-(N(omega)-L-arginino)succinate + AMP + diphosphate + H(+) [RHEA:10932]
Step 3 of 3: argininosuccinate lyase (EC 4.3.2.1). Genes: argH (FE782_19750, A0A5R9GB46)
  2-(N(omega)-L-arginino)succinate = fumarate + L-arginine [RHEA:24020]

Not placed at a step:
Other members. Genes: argR (FE782_06465, A0A5R9GD25)
